One subsystem of AGORA2 Lachnospiraceae nov ERR2221278, a genome-scale metabolic model of Lachnospiraceae nov ERR2221278, version 2.01: 6 reactions and 8 genes.
Reactions are grouped by the subsystem they have in other AGORA2 strains.

1. Alanine Racemase, EC 5.1.1.1
   L-alanine <-> D-alanine  (cytoplasm)
   Genes: ERR2221278.contigs.RAST.CDS.2842

2. D-alanine--D-alanine ligase (EC 6.3.2.4)
   2 D-alanine + ATP -> ADP + D-Alanyl-D-alanine + H+ + phosphate  (cytoplasm)

3. Argininosuccinate Synthase, EC 6.3.4.5
   L-aspartate + ATP + L-citrulline -> AMP + N(omega)-(L-Arginino)succinate + H+ + Diphosphate  (cytoplasm)
   Genes: ERR2221278.contigs.RAST.CDS.138

4. Argininosuccinate Lyase, EC 4.3.2.1
   N(omega)-(L-Arginino)succinate <-> L-arginine + Fumarate  (cytoplasm)
   Genes: ERR2221278.contigs.RAST.CDS.2783

5. asparagine synthetase, EC 6.3.1.1
   L-aspartate + ATP + Ammonium -> AMP + L-asparagine + H+ + Diphosphate  (cytoplasm)
   Genes: ERR2221278.contigs.RAST.CDS.454

6. Aspartate Transaminase, EC 2.6.1.1
   2-Oxoglutarate + L-aspartate <-> L-glutamate + Oxaloacetate  (cytoplasm)
   Genes: ERR2221278.contigs.RAST.CDS.3111 or ERR2221278.contigs.RAST.CDS.1449 or ERR2221278.contigs.RAST.CDS.676 or ERR2221278.contigs.RAST.CDS.307

Subsystem: Alanine and aspartate metabolism